Clusters of the STRING functional association network
Organism: Thalassiosira pseudonana
Each line gives the genes, then the name.

THAPS_10992, B8BWL4_THAPS, B8BZZ4_THAPS, B8C237_THAPS, B8C681_THAPS, B8CBM7_THAPS -> Mixed, incl. Protein kinase domain, and Domain present in PSD-95, Dlg, and ZO-1/2.
THAPS_10802, THAPS_7017, B8BQY4_THAPS, B8BR04_THAPS, B8BTA2_THAPS, B8BTY2_THAPS, B8BU15_THAPS, B8BV16_THAPS, B8BWC5_THAPS, B8BXJ7_THAPS, B8BXX7_THAPS, B8BY73_THAPS, B8BZA2_THAPS, B8BZE0_THAPS, B8BZF8_THAPS, B8C0J5_THAPS, B8C194_THAPS, B8C227_THAPS, B8C3C6_THAPS, B8C3V8_THAPS, B8C944_THAPS, B8C958_THAPS, B8C9I4_THAPS, B8CAP0_THAPS, B8CAW6_THAPS, B8CBB3_THAPS, B8CBB4_THAPS, B8CDR6_THAPS, B8CEL6_THAPS, B8CEQ2_THAPS, B8CF64_THAPS, B8CFC3_THAPS, B8LDW5_THAPS, B8LE88_THAPS -> Mixed, incl. Peptidase S1A, chymotrypsin family, and Ankyrin repeat
THAPS_10802, B8BR04_THAPS, B8BTA2_THAPS, B8BU15_THAPS, B8BV16_THAPS, B8BWC5_THAPS, B8BXJ7_THAPS, B8BXX7_THAPS, B8BY73_THAPS, B8BZA2_THAPS, B8BZE0_THAPS, B8C0J5_THAPS, B8C194_THAPS, B8C227_THAPS, B8C3V8_THAPS, B8C9I4_THAPS, B8CAP0_THAPS, B8CEL6_THAPS, B8CF64_THAPS, B8LE88_THAPS -> Mostly uncharacterized, incl. RHO GTPases activate PAKs, and Phosphate transport (Pho88)
THAPS_10802, B8BR04_THAPS, B8BWC5_THAPS, B8BXJ7_THAPS, B8BY73_THAPS, B8BZA2_THAPS, B8C194_THAPS, B8C227_THAPS, B8C3V8_THAPS, B8CAP0_THAPS, B8CEL6_THAPS, B8CF64_THAPS, B8LE88_THAPS -> Mostly uncharacterized, incl. RHO GTPases activate PAKs, and Phosphate transport (Pho88)
THAPS_10802, B8C227_THAPS, B8C3V8_THAPS, B8CAP0_THAPS, B8CF64_THAPS -> Mixed, incl. W2 domain, and PhoD-like superfamily
B8BTA2_THAPS, B8BU15_THAPS, B8BV16_THAPS, B8BXX7_THAPS, B8BZE0_THAPS, B8C0J5_THAPS, B8C9I4_THAPS -> Mixed, incl. Rieske-like [2Fe-2S] domain, and ATPase, dynein-related, AAA domain
THAPS_7017, B8BQY4_THAPS, B8BTY2_THAPS, B8BZF8_THAPS, B8C3C6_THAPS, B8C944_THAPS, B8C958_THAPS, B8CAW6_THAPS, B8CBB3_THAPS, B8CBB4_THAPS, B8CDR6_THAPS, B8CEQ2_THAPS, B8CFC3_THAPS, B8LDW5_THAPS -> Mixed, incl. Peptidase S1A, chymotrypsin family, and HPP family
B8BQY4_THAPS, B8BTY2_THAPS, B8C3C6_THAPS, B8C958_THAPS, B8CAW6_THAPS, B8CDR6_THAPS, B8CFC3_THAPS -> Mixed, incl. HPP family, and Ubiquitin interacting motif
THAPS_7017, B8BZF8_THAPS, B8CBB3_THAPS, B8CBB4_THAPS, B8CEQ2_THAPS -> Peptidase S1A, chymotrypsin family, and EGF domain, unclasssified subfamily
sig2, Sig1, B8BRH7_THAPS, B8BTA7_THAPS, B8BTH3_THAPS, B8BUN4_THAPS, B8BVZ3_THAPS, B8BXD6_THAPS, B8BXN5_THAPS, B8C0R0_THAPS, B8C230_THAPS, B8C2Z9_THAPS, MTH1_2, B8C3Q1_THAPS, B8C5A4_THAPS, B8C5T8_THAPS, B8C7F7_THAPS, B8C7M9_THAPS, B8C9U9_THAPS, B8CAR8_THAPS, B8CAS5_THAPS, B8CB90_THAPS, B8CC06_THAPS, sig3, B8CCD3_THAPS, B8CCU4_THAPS, B8CD85_THAPS, B8CEF7_THAPS, B8CF79_THAPS, B8CFF3_THAPS, B8CGI7_THAPS, B8LD85_THAPS, B8LDJ0_THAPS, B8LDL2_THAPS -> Mixed, incl. EGF domain, unclasssified subfamily, and Integrin alpha beta-propellor
sig2, Sig1, B8BRH7_THAPS, B8BTA7_THAPS, B8BTH3_THAPS, B8BUN4_THAPS, B8BVZ3_THAPS, B8BXN5_THAPS, B8C0R0_THAPS, B8C2Z9_THAPS, MTH1_2, B8C7M9_THAPS, B8C9U9_THAPS, B8CAR8_THAPS, B8CAS5_THAPS, B8CC06_THAPS, sig3, B8CCD3_THAPS, B8CD85_THAPS, B8CEF7_THAPS, B8CF79_THAPS, B8CFF3_THAPS, B8CGI7_THAPS, B8LD85_THAPS, B8LDJ0_THAPS, B8LDL2_THAPS -> Mixed, incl. EGF domain, unclasssified subfamily, and Integrin alpha beta-propellor
sig2, Sig1, B8BRH7_THAPS, B8BTA7_THAPS, B8BUN4_THAPS, B8BVZ3_THAPS, B8BXN5_THAPS, B8C2Z9_THAPS, B8C7M9_THAPS, B8CAR8_THAPS, B8CAS5_THAPS, sig3, B8CCD3_THAPS, B8CD85_THAPS, B8CEF7_THAPS, B8CF79_THAPS, B8CFF3_THAPS, B8CGI7_THAPS, B8LDJ0_THAPS, B8LDL2_THAPS -> Mixed, incl. EGF-like domain, extracellular, and Integrin alpha beta-propellor
sig2, Sig1, B8BRH7_THAPS, B8BUN4_THAPS, B8BVZ3_THAPS, B8C2Z9_THAPS, B8CAR8_THAPS, sig3, B8CCD3_THAPS, B8CD85_THAPS, B8CEF7_THAPS, B8CF79_THAPS, B8CFF3_THAPS, B8CGI7_THAPS, B8LDL2_THAPS -> EGF-like domain, extracellular, and Integrin alpha beta-propellor
sig2, Sig1, B8BRH7_THAPS, B8CAR8_THAPS, sig3, B8CCD3_THAPS, B8CEF7_THAPS, B8CFF3_THAPS, B8CGI7_THAPS, B8LDL2_THAPS -> EGF-like domain, extracellular, and Integrin alpha beta-propellor
sig2, B8BRH7_THAPS, sig3, B8CCD3_THAPS, B8LDL2_THAPS -> EGF-like domain, extracellular
B8BXD6_THAPS, B8C230_THAPS, B8C3Q1_THAPS, B8C5T8_THAPS, B8CCU4_THAPS -> Kringle, and Serine proteases, trypsin family, serine active site
B8BQ22_THAPS, B8BRS1_THAPS, B8BT30_THAPS, B8BTU9_THAPS, B8BV10_THAPS, B8BVR9_THAPS, B8BXZ8_THAPS, B8C0E9_THAPS, B8C1G1_THAPS, B8C1L3_THAPS, B8C5F5_THAPS, B8C5X0_THAPS, B8C6R4_THAPS, B8C700_THAPS, B8C888_THAPS, B8C8N4_THAPS, ACT4, ACT5, B8CCB9_THAPS, B8CFT1_THAPS, ACT1, B8LBG1_THAPS -> Mixed, incl. Actin family, and COPI-independent Golgi-to-ER retrograde traffic
B8BXZ8_THAPS, B8C0E9_THAPS, B8C1L3_THAPS, B8C5F5_THAPS, B8C5X0_THAPS, B8C6R4_THAPS, B8C8N4_THAPS, ACT4, ACT5, B8CFT1_THAPS, ACT1 -> Actin, and Actin filament organization
B8C0E9_THAPS, B8C5F5_THAPS, B8C5X0_THAPS, B8C6R4_THAPS, ACT4, ACT5 -> Actin filament depolymerization, and Actin
B8BQ22_THAPS, B8BTU9_THAPS, B8BVR9_THAPS, B8C1G1_THAPS, B8C700_THAPS, B8C888_THAPS, B8CCB9_THAPS -> COPI-independent Golgi-to-ER retrograde traffic, and Actin
THAPS_269281, B8BRZ1_THAPS, B8BSE9_THAPS, B8BTB3_THAPS, B8BVI6_THAPS, B8BWC4_THAPS, B8BWI4_THAPS, B8BX24_THAPS, B8BXK4_THAPS, B8C0K2_THAPS, B8C6U9_THAPS, B8C6Z5_THAPS, B8CAW4_THAPS, B8CAW8_THAPS, B8CBQ5_THAPS, B8CDV0_THAPS, B8CFN8_THAPS, B8CG56_THAPS, B8LC37_THAPS, B8LCS8_THAPS, B8LDH7_THAPS, B8LEI5_THAPS -> Mixed, incl. DDE transposase sub-family, and Peptidyl-serine modification
THAPS_269281, B8BRZ1_THAPS, B8BVI6_THAPS, B8BWC4_THAPS, B8BX24_THAPS, B8BXK4_THAPS, B8C0K2_THAPS, B8C6Z5_THAPS, B8CDV0_THAPS, B8CG56_THAPS, B8LC37_THAPS, B8LEI5_THAPS -> Mixed, incl. Peptidyl-serine modification, and CH domain superfamily
B8BWC4_THAPS, B8BX24_THAPS, B8CDV0_THAPS, B8CG56_THAPS, B8LC37_THAPS, B8LEI5_THAPS -> Mixed, incl. Peptidyl-serine modification, and Cell development
B8BSE9_THAPS, B8BTB3_THAPS, B8BWI4_THAPS, B8C6U9_THAPS, B8CAW4_THAPS, B8CAW8_THAPS, B8CBQ5_THAPS, B8CFN8_THAPS, B8LCS8_THAPS, B8LDH7_THAPS -> Mixed, incl. DDE transposase sub-family, and Protein of unknown function DUF1517
B8BSE9_THAPS, B8BTB3_THAPS, B8BWI4_THAPS, B8CBQ5_THAPS, B8LCS8_THAPS -> FCERI mediated MAPK activation, and Protein of unknown function DUF1517
THAPS_42804, THAPS_6885, THAPS_28920, THAPS_35424, THAPS_269264, THAPS_19094, THAPS_269297, THAPS_6684, THAPS_14242, B8BQ12_THAPS, B8BQ48_THAPS, B8BQF7_THAPS, B8BRJ0_THAPS, B8BRN8_THAPS, B8BS16_THAPS, B8BSZ6_THAPS, B8BUB5_THAPS, B8BUW8_THAPS, B8BV66_THAPS, B8BWW7_THAPS, B8BX34_THAPS, B8BXE8_THAPS, B8BY15_THAPS, B8BYZ1_THAPS, B8C115_THAPS, SIT1, B8C315_THAPS, B8C341_THAPS, B8C3E1_THAPS, B8C3X9_THAPS, B8C451_THAPS, B8C662_THAPS, B8C6C9_THAPS, B8C6D0_THAPS, B8C6U5_THAPS, B8C7F4_THAPS, B8C7F6_THAPS, B8C7F8_THAPS, B8C8P4_THAPS, B8C9Y0_THAPS, B8C9Y5_THAPS, B8C9Y7_THAPS, B8CA28_THAPS, B8CA90_THAPS, B8CAW3_THAPS, B8CBN9_THAPS, B8CC40_THAPS, B8CD83_THAPS, B8CDG4_THAPS, THAPSDRAFT_789, B8CE92_THAPS, B8CEC7_THAPS, B8CEJ7_THAPS, B8CEJ9_THAPS, B8CFD8_THAPS, B8CFY1_THAPS, B8LCE7_THAPS, B8LCX5_THAPS -> Serine/threonine-protein kinase, active site, and Trypsin-like serine protease
THAPS_42804, THAPS_6885, THAPS_28920, THAPS_35424, THAPS_269264, THAPS_19094, THAPS_269297, B8BQ12_THAPS, B8BQ48_THAPS, B8BQF7_THAPS, B8BRJ0_THAPS, B8BRN8_THAPS, B8BS16_THAPS, B8BSZ6_THAPS, B8BUB5_THAPS, B8BUW8_THAPS, B8BWW7_THAPS, B8BX34_THAPS, B8BXE8_THAPS, B8BYZ1_THAPS, B8C115_THAPS, B8C341_THAPS, B8C3E1_THAPS, B8C3X9_THAPS, B8C451_THAPS, B8C662_THAPS, B8C6C9_THAPS, B8C6D0_THAPS, B8C6U5_THAPS, B8C7F4_THAPS, B8C7F6_THAPS, B8C8P4_THAPS, B8C9Y0_THAPS, B8C9Y5_THAPS, B8C9Y7_THAPS, B8CA28_THAPS, B8CA90_THAPS, B8CAW3_THAPS, B8CBN9_THAPS, B8CC40_THAPS, B8CD83_THAPS, B8CDG4_THAPS, THAPSDRAFT_789, B8CE92_THAPS, B8CEC7_THAPS, B8CEJ9_THAPS, B8LCE7_THAPS, B8LCX5_THAPS -> Serine/threonine-protein kinase, active site, and Trypsin-like serine protease
THAPS_6885, THAPS_35424, THAPS_269264, THAPS_19094, THAPS_269297, B8BQ12_THAPS, B8BQ48_THAPS, B8BQF7_THAPS, B8BRJ0_THAPS, B8BS16_THAPS, B8BSZ6_THAPS, B8BUB5_THAPS, B8BUW8_THAPS, B8BWW7_THAPS, B8BXE8_THAPS, B8BYZ1_THAPS, B8C115_THAPS, B8C341_THAPS, B8C3E1_THAPS, B8C3X9_THAPS, B8C451_THAPS, B8C662_THAPS, B8C6D0_THAPS, B8C6U5_THAPS, B8C7F4_THAPS, B8C7F6_THAPS, B8C8P4_THAPS, B8C9Y0_THAPS, B8C9Y5_THAPS, B8C9Y7_THAPS, B8CA28_THAPS, B8CA90_THAPS, B8CBN9_THAPS, B8CC40_THAPS, B8CD83_THAPS, B8CDG4_THAPS, B8CE92_THAPS, B8CEC7_THAPS, B8LCE7_THAPS, B8LCX5_THAPS -> Protein kinase domain
THAPS_6885, THAPS_35424, THAPS_269264, THAPS_19094, B8BQ12_THAPS, B8BQF7_THAPS, B8BRJ0_THAPS, B8BSZ6_THAPS, B8BUB5_THAPS, B8BUW8_THAPS, B8BWW7_THAPS, B8BXE8_THAPS, B8BYZ1_THAPS, B8C115_THAPS, B8C341_THAPS, B8C3E1_THAPS, B8C3X9_THAPS, B8C451_THAPS, B8C662_THAPS, B8C6D0_THAPS, B8C6U5_THAPS, B8C7F4_THAPS, B8C7F6_THAPS, B8C8P4_THAPS, B8C9Y0_THAPS, B8C9Y5_THAPS, B8C9Y7_THAPS, B8CA28_THAPS, B8CA90_THAPS, B8CBN9_THAPS, B8CC40_THAPS, B8CD83_THAPS, B8CDG4_THAPS, B8LCE7_THAPS, B8LCX5_THAPS -> Protein kinase domain
THAPS_6885, THAPS_35424, THAPS_19094, B8BQ12_THAPS, B8BQF7_THAPS, B8BRJ0_THAPS, B8BSZ6_THAPS, B8BUW8_THAPS, B8BWW7_THAPS, B8BXE8_THAPS, B8BYZ1_THAPS, B8C115_THAPS, B8C341_THAPS, B8C3E1_THAPS, B8C3X9_THAPS, B8C451_THAPS, B8C662_THAPS, B8C6U5_THAPS, B8C7F4_THAPS, B8C7F6_THAPS, B8C8P4_THAPS, B8C9Y0_THAPS, B8CA28_THAPS, B8CA90_THAPS, B8CC40_THAPS, B8CD83_THAPS, B8CDG4_THAPS, B8LCE7_THAPS, B8LCX5_THAPS -> Serine/threonine-protein kinase, active site, and Serine proteases, trypsin family, serine active site
THAPS_6885, THAPS_35424, THAPS_19094, B8BQF7_THAPS, B8BRJ0_THAPS, B8BSZ6_THAPS, B8BUW8_THAPS, B8BWW7_THAPS, B8BXE8_THAPS, B8BYZ1_THAPS, B8C115_THAPS, B8C341_THAPS, B8C451_THAPS, B8C662_THAPS, B8C6U5_THAPS, B8C8P4_THAPS, B8CA28_THAPS, B8CA90_THAPS, B8CC40_THAPS, B8CD83_THAPS, B8CDG4_THAPS, B8LCE7_THAPS, B8LCX5_THAPS -> Protein kinase domain
THAPS_35424, B8BQF7_THAPS, B8BWW7_THAPS, B8BYZ1_THAPS, B8C115_THAPS, B8C451_THAPS, B8C662_THAPS, B8C6U5_THAPS, B8C8P4_THAPS, B8CA28_THAPS, B8CC40_THAPS, B8CD83_THAPS, B8CDG4_THAPS, B8LCE7_THAPS -> Serine/threonine-protein kinase, active site, and Protein kinase domain
THAPS_35424, B8BYZ1_THAPS, B8C451_THAPS, B8CDG4_THAPS, B8LCE7_THAPS -> Mixed, incl. Serine/Threonine Kinase AGC, catalytic domain, and cGMP effects
B8BQF7_THAPS, B8BWW7_THAPS, B8C662_THAPS, B8C6U5_THAPS, B8CA28_THAPS, B8CD83_THAPS -> Mixed, incl. Serine-threonine/tyrosine-protein kinase, catalytic domain, and Post NMDA receptor activation events
THAPS_19094, B8BSZ6_THAPS, B8C341_THAPS, B8CA90_THAPS, B8LCX5_THAPS -> Serine-threonine/tyrosine-protein kinase, catalytic domain, and Serine/threonine-protein kinase
THAPS_269297, B8BQ48_THAPS, B8BS16_THAPS, B8CE92_THAPS, B8CEC7_THAPS -> Serine proteases, trypsin family, serine active site, and Serine/threonine-protein kinase, active site
THAPS_42804, B8BX34_THAPS, B8C6C9_THAPS, B8CAW3_THAPS, THAPSDRAFT_789, B8CEJ9_THAPS -> Peptidase S1A, chymotrypsin family, and Serine/Threonine protein kinases, catalytic domain
B8BV66_THAPS, B8BY15_THAPS, SIT1, B8C315_THAPS, B8CFD8_THAPS, B8CFY1_THAPS -> Silicon transporter, and Serine/Threonine protein kinases, catalytic domain
THAPS_7207, THAPS_15605, THAPS_16501, PKA, B8BR98_THAPS, B8BTD0_THAPS, B8BWJ4_THAPS, B8BWJ5_THAPS, B8BXH3_THAPS, B8BYF9_THAPS, B8BZD6_THAPS, B8BZN0_THAPS, B8BZN1_THAPS, B8BZU0_THAPS, B8BZW0_THAPS, B8C196_THAPS, B8C1A6_THAPS, B8C2P8_THAPS, B8C2S1_THAPS, B8C3C3_THAPS, B8C3C4_THAPS, B8C3S4_THAPS, B8C5K4_THAPS, THAPSDRAFT_518, B8C6X6_THAPS, MLK1, B8C8M0_THAPS, B8C8M1_THAPS, B8C8N1_THAPS, B8C8N2_THAPS, B8C8N9_THAPS, B8C979_THAPS, B8C9Y6_THAPS, B8CBB7_THAPS, B8CD02_THAPS, B8LEZ0_THAPS -> PKA activation, and cGMP effects
THAPS_15605, THAPS_16501, PKA, B8BTD0_THAPS, B8BWJ4_THAPS, B8BWJ5_THAPS, B8BYF9_THAPS, B8BZD6_THAPS, B8BZN0_THAPS, B8BZN1_THAPS, B8BZU0_THAPS, B8BZW0_THAPS, B8C196_THAPS, B8C2P8_THAPS, B8C2S1_THAPS, B8C3C3_THAPS, B8C3C4_THAPS, B8C3S4_THAPS, B8C5K4_THAPS, THAPSDRAFT_518, B8C6X6_THAPS, MLK1, B8C8M0_THAPS, B8C8M1_THAPS, B8C8N1_THAPS, B8C8N2_THAPS, B8C8N9_THAPS, B8C979_THAPS, B8CBB7_THAPS, B8CD02_THAPS, B8LEZ0_THAPS -> PKA activation, and cGMP effects
